# RNA processing > RNA modification > pseudouridylation

Organism: Allium sativum
Source: MapMan bin assignment (PLAZA 5.0)

RNA processing > RNA modification > pseudouridylation > tRNA pseudouridine synthase (TruA) (10):
- Asa2G02571
- Asa2G02557
- Asa5G02024
- Asa7G06738
- Asa1G04403
- Asa3G00178
- Asa0G01474
- Asa2G02861
- Asa1G04407
- Asa5G02843

RNA processing > RNA modification > pseudouridylation > tRNA pseudouridine synthase (TruB) (1):
Asa8G04427

RNA processing > RNA modification > pseudouridylation > tRNA pseudouridine synthase (TruD) (1):
Asa1G01224

RNA processing > RNA modification > pseudouridylation > dual-specificity tRNA/rRNA pseudouridine synthase (RluA) (8):
- Asa4G01188
- Asa4G01189
- Asa5G01380
- Asa5G05349
- Asa6G00930
- Asa7G00301
- Asa7G00900
- Asa7G03073

RNA processing > RNA modification > pseudouridylation > tRNA pseudouridine synthase (Pus10) (1):
Asa5G04289

Identifier: 16.5.3
Parent bin: RNA processing > RNA modification
Child terms with annotated genes: RNA processing > RNA modification > pseudouridylation > tRNA pseudouridine synthase (TruA) (10); RNA processing > RNA modification > pseudouridylation > tRNA pseudouridine synthase (TruB) (1); RNA processing > RNA modification > pseudouridylation > tRNA pseudouridine synthase (TruD) (1); RNA processing > RNA modification > pseudouridylation > dual-specificity tRNA/rRNA pseudouridine synthase (RluA) (8); RNA processing > RNA modification > pseudouridylation > tRNA pseudouridine synthase (Pus10) (1)
